A KEGG organism pathway
Organism: Methylophaga pinxianii (Prokaryotes > Bacteria > other Gammaproteobacteria > Methylophaga)
Genes are placed on KEGG's reference pathway by orthology. The organism may not use every step.

Reaction sequence 1
(1) L-Glutamate => N-Acetyl-L-glutamate. Acetyl-CoA + L-Glutamate <=> CoA + N-Acetyl-L-glutamate (R00259, EC 2.3.1.1). Catalysed by glutamate N-acetyltransferase / amino-acid N-acetyltransferase: argJ (LGT42_013140); amino-acid N-acetyltransferase: argA (LGT42_002925).
(2) N-Acetyl-L-glutamate => N-Acetyl-L-glutamate 5-phosphate. ATP + N-Acetyl-L-glutamate <=> ADP + N-Acetyl-L-glutamate 5-phosphate (R02649, EC 2.7.2.8). Catalysed by acetylglutamate kinase: argB (LGT42_014140).
(3) N-Acetyl-L-glutamate 5-phosphate => N-Acetyl-L-glutamate 5-semialdehyde. N-Acetyl-L-glutamate 5-semialdehyde + Orthophosphate + NADP+ <=> N-Acetyl-L-glutamate 5-phosphate + NADPH + H+ (R03443, EC 1.2.1.38). Catalysed by N-acetyl-gamma-glutamyl-phosphate reductase: argC (LGT42_002155).
(4) N-Acetyl-L-glutamate 5-semialdehyde => N-Acetylornithine. N-Acetylornithine + 2-Oxoglutarate <=> N-Acetyl-L-glutamate 5-semialdehyde + L-Glutamate (R02283, EC 2.6.1.11). Catalysed by acetylornithine/N-succinyldiaminopimelate aminotransferase: LGT42_008445.
(5) N-Acetylornithine <=> L-Ornithine. N-Acetylornithine + L-Glutamate <=> L-Ornithine + N-Acetyl-L-glutamate (R02282, EC 2.3.1.35). Catalysed by glutamate N-acetyltransferase / amino-acid N-acetyltransferase: argJ.

Reaction sequence 2
(1) Carbamoyl phosphate + L-Ornithine => L-Citrulline. Carbamoyl phosphate + L-Ornithine <=> Orthophosphate + L-Citrulline (R01398, EC 2.1.3.3). Catalysed by ornithine carbamoyltransferase: argF (LGT42_008450).
(2) L-Citrulline + L-Aspartate => N-(L-Arginino)succinate. ATP + L-Citrulline + L-Aspartate <=> AMP + Diphosphate + N-(L-Arginino)succinate (R01954, EC 6.3.4.5). Catalysed by argininosuccinate synthase: LGT42_008260.
(3) N-(L-Arginino)succinate => L-Arginine + Fumarate. N-(L-Arginino)succinate <=> Fumarate + L-Arginine (R01086, EC 4.3.2.1). Catalysed by argininosuccinate lyase: argH (LGT42_002015).

Reaction sequence 3 (genes listed for only part of it)
(1) Ammonia => L-Glutamine. ATP + L-Glutamate + Ammonia <=> ADP + Orthophosphate + L-Glutamine (R00253, EC 6.3.1.2). Catalysed by glutamine synthetase: LGT42_000660, glnT (LGT42_011270), glnA (LGT42_012000).
(2) L-Glutamine => Carbamoyl phosphate. 2 ATP + L-Glutamine + HCO3- + H2O <=> 2 ADP + Orthophosphate + L-Glutamate + Carbamoyl phosphate (R00575, EC 6.3.5.5). Catalysed by carbamoyl-phosphate synthase large subunit: carB (LGT42_005505); carbamoyl-phosphate synthase small subunit: carA (LGT42_005500).
(3) Carbamoyl phosphate => L-Citrulline. Reaction R01398 (argF), as in step 1 of reaction sequence 2.
(4) L-Citrulline => N-(L-Arginino)succinate. Reaction R01954 (LGT42_008260), as in step 2 of reaction sequence 2.
(5) N-(L-Arginino)succinate => L-Arginine. Reaction R01086 (argH), as in step 3 of reaction sequence 2.
(6) L-Arginine => CO2 + Ammonia. Reaction R13308. No gene is listed for this step.

Further reactions
- L-Glutamate <=> Ammonia. L-Glutamate + NADP+ + H2O <=> 2-Oxoglutarate + Ammonia + NADPH + H+ (R00248, EC 1.4.1.4). Catalysed by glutamate dehydrogenase (NADP+): gdhA (LGT42_006750).
- L-Glutamine => Ammonia. L-Glutamine + H2O <=> L-Glutamate + Ammonia (R00256, EC 6.3.5.5). Catalysed by carbamoyl-phosphate synthase large subunit: carB; carbamoyl-phosphate synthase small subunit: carA.
- Urea <=> Urea-1-carboxylate. ATP + Urea + HCO3- <=> ADP + Orthophosphate + Urea-1-carboxylate (R00774, EC 6.3.4.6). Catalysed by urea/guanidine carboxylase: uca (LGT42_000140).
- Urea-1-carboxylate => CO2. Urea-1-carboxylate + H2O <=> 2 CO2 + 2 Ammonia (R00005, EC 3.5.1.54). Catalysed by allophanate hydrolase: atzF (LGT42_000145).
- Urea => Ammonia + HCO3-. Urea + 2 H2O <=> HCO3- + 2 Ammonia (R13420, EC 3.5.1.5). Catalysed by urease subunit alpha: ureC (LGT42_000740); urease subunit beta: LGT42_000745; urease subunit gamma: ureA (LGT42_000750).
- 2-Oxoglutarate => L-Glutamate. L-Aspartate + 2-Oxoglutarate <=> Oxaloacetate + L-Glutamate (R00355, EC 2.6.1.1). Catalysed by aspartate aminotransferase: LGT42_011160.

Compounds on the reference map, across all species
CO2; Ammonia; L-Glutamate; 2-Oxoglutarate; L-Aspartate; L-Arginine; L-Glutamine; L-Ornithine; Urea; Fumarate; Carbamoyl phosphate; L-Citrulline; N-Acetylornithine; N-Acetyl-L-glutamate; Urea-1-carboxylate; N-Acetyl-L-glutamate 5-semialdehyde; N-(L-Arginino)succinate; N-Acetyl-L-glutamate 5-phosphate; N-Acetyl-L-citrulline; LysW-L-glutamate; LysW-L-glutamyl 5-phosphate; LysW-L-glutamate 5-semialdehyde; LysW-L-ornithine

This pathway is Arginine biosynthesis - Methylophaga pinxianii.
KEGG pathway mpin00220
Class: Metabolism > Amino acid metabolism

Modules complete in this genome
- Ornithine biosynthesis, glutamate => ornithine (M00028)
- Arginine biosynthesis, ornithine => arginine (M00844)

Related pathways
- Citrate cycle (TCA cycle); Pyrimidine metabolism; Alanine, aspartate and glutamate metabolism; Arginine and proline metabolism; D-Amino acid metabolism; Nitrogen metabolism
